Organism: Sugiyamaella lignohabitans. Proteins placed by automatic annotation (unreviewed entries).

Member: glutathione gamma-glutamate hydrolase (EC 3.4.19.13); gamma-glutamyltransferase (EC 2.3.2.2). Genes: ECM38 (AWJ20_4199, A0A167C9D5)
  an S-substituted glutathione + H2O = an S-substituted L-cysteinylglycine + L-glutamate [RHEA:59468]
  an N-terminal (5-L-glutamyl)-[peptide] + an alpha-amino acid = 5-L-glutamyl amino acid + an N-terminal L-alpha-aminoacyl-[peptide] [RHEA:23904]
  glutathione + H2O = L-cysteinylglycine + L-glutamate [RHEA:28807]

Pathway: glutathione metabolism (sulfur metabolism) in Sugiyamaella lignohabitans.
